CDP-diacylglycerol biosynthesis in Arthrobacter terricola

Class: Phospholipid metabolism. Proteins placed by automatic annotation (unreviewed entries).

Sub-pathway: CDP-diacylglycerol from sn-glycerol 3-phosphate
Step 3 of 3: phosphatidate cytidylyltransferase (EC 2.7.7.41). Genes: E1809_03550 (A0A4R5KYC8)
  a 1,2-diacyl-sn-glycero-3-phosphate + CTP + H(+) = a CDP-1,2-diacyl-sn-glycerol + diphosphate [RHEA:16229]
